Transport, Outer Membrane Porin in Thioflavicoccus mobilis 8321
Subsystem of EMBL GEMs Thioflavicoccus mobilis 8321, a genome-scale metabolic model of Thioflavicoccus mobilis 8321. It holds 55 reactions and 3 genes.
The model file names no subsystems; reactions are grouped by the subsystem or pathway that their identifiers have in BiGG, VMH, KEGG or MetaCyc, so a group may be only a fragment of its pathway.

reaction | equation | compartment | EC | gene rule | PMID
LalaDgluMdapDala (pentapeptide) transport via diffusion (extracellular to periplasm) | L-alanine-D-glutamate-meso-2,6-diaminoheptanedioate-D-alanine [extracellular space] ⇌ L-alanine-D-glutamate-meso-2,6-diaminoheptanedioate-D-alanine [periplasm] | several | - | - | -
Acetate transport via diffusion (extracellular to periplasm) | Acetate [extracellular space] ⇌ Acetate [periplasm] | several | - | WP_015281657.1 | -
D-alanyl-D-alanine (DalaDala) transport via diffusion (extracellular to periplasm) | D-Alanyl-D-alanine [extracellular space] ⇌ D-Alanyl-D-alanine [periplasm] | several | - | - | -
L-arginine transport via diffusion (extracellular to periplasm) | L-Arginine [extracellular space] ⇌ L-Arginine [periplasm] | several | - | - | -
Arsenite transport via diffusion (extracellular to periplasm) | Arsenite [extracellular space] ⇌ Arsenite [periplasm] | several | - | - | -
L-aspartate transport via diffusion (extracellular to periplasm) | L-Aspartate [extracellular space] ⇌ L-Aspartate [periplasm] | several | - | - | -
Butanesulfonate transport via diffusion (extracellular to periplasm) | Butanesulfonate [extracellular space] ⇌ Butanesulfonate [periplasm] | several | - | WP_015281657.1 | -
Butyrate transport via diffusion (extracellular to periplasm) | Butyrate (n-C4:0) [extracellular space] ⇌ Butyrate (n-C4:0) [periplasm] | several | - | WP_015281657.1 | -
Calcium (Ca+2) transport via diffusion (extracellular to periplasm) | Calcium [extracellular space] ⇌ Calcium [periplasm] | several | 3.6.3.8 | WP_015281657.1 | -
Cadmium (Cd+2) transport via diffusion (extracellular to periplasm) | Cadmium [extracellular space] ⇌ Cadmium [periplasm] | several | - | WP_015281657.1 | -
Chloride (Cl-1) transport via diffusion (extracellular to periplasm) | Chloride [extracellular space] ⇌ Chloride [periplasm] | several | - | WP_015281657.1 | -
CO2 transport via diffusion (extracellular to periplasm) | CO2 [extracellular space] ⇌ CO2 [periplasm] | several | - | WP_015281657.1 | -
Cobalt (Co+2) transport via diffusion (extracellular to periplasm) | Co2+ [extracellular space] ⇌ Co2+ [periplasm] | several | - | WP_015281657.1 | -
Copper (Cu+2) transport via diffusion (extracellular to periplasm) | Cu2+ [extracellular space] ⇌ Cu2+ [periplasm] | several | - | WP_015281657.1 | -
D-Alanine transport via diffusion (extracellular to periplasm) | D-Alanine [extracellular space] ⇌ D-Alanine [periplasm] | several | - | - | -
Ethanesulfonate transport via diffusion (extracellular to periplasm) | Ethanesulfonate [extracellular space] ⇌ Ethanesulfonate [periplasm] | several | - | WP_015281657.1 | -
Ethanol transport via diffusion (extracellular to periplasm) | Ethanol [extracellular space] ⇌ Ethanol [periplasm] | several | - | WP_015281657.1 | -
Iron (II) transport via diffusion (extracellular to periplasm) | Fe2+ [extracellular space] ⇌ Fe2+ [periplasm] | several | - | WP_015281657.1 | -
Iron (III) transport via diffusion (extracellular to periplasm) | Fe3+ [extracellular space] ⇌ Fe3+ [periplasm] | several | - | WP_015281657.1 | -
Formate transport via diffusion (extracellular to periplasm) | Formate [extracellular space] ⇌ Formate [periplasm] | several | - | WP_015281657.1 | -
Glycero-3-phosphoethanolamine transport via diffusion (extracellular to periplasm) | Sn-Glycero-3-phosphoethanolamine [extracellular space] ⇌ Sn-Glycero-3-phosphoethanolamine [periplasm] | several | - | - | -
Glucose transport via diffusion (extracellular to periplasm) | D-Glucose [extracellular space] ⇌ D-Glucose [periplasm] | several | - | - | -
D-glucuronat transport via diffusion (extracellular to periplasm) | D-Glucuronate [extracellular space] ⇌ D-Glucuronate [periplasm] | several | - | WP_015281657.1 | -
Glycerol transport via diffusion (extracellular to periplasm) | Glycerol [extracellular space] ⇌ Glycerol [periplasm] | several | - | WP_015281657.1 | -
Glycine transport via diffusion (extracellular to periplasm) | Glycine [extracellular space] ⇌ Glycine [periplasm] | several | - | - | -
H2O transport via diffusion (extracellular to periplasm) | H2O [extracellular space] ⇌ H2O [periplasm] | several | - | WP_015279570.1 or WP_015281049.1 or WP_015281657.1 (can also be spontaneous) | -
Hydrogen transport via diffusion (extracellular to periplasm) | H2 [extracellular space] ⇌ H2 [periplasm] | several | - | WP_015281657.1 | -
L-histidine transport via diffusion (extracellular to periplasm) | L-Histidine [extracellular space] ⇌ L-Histidine [periplasm] | several | - | - | -
Proton transport via diffusion (extracellular to periplasm) | H+ [extracellular space] ⇌ H+ [periplasm] | several | - | WP_015281657.1 | -
Hypoxanthine transport via diffusion (extracellular to periplasm) | Hypoxanthine [extracellular space] ⇌ Hypoxanthine [periplasm] | several | - | WP_015281657.1 | -
L-isoleucine transport via diffusion (extracellular to periplasm) | L-Isoleucine [extracellular space] ⇌ L-Isoleucine [periplasm] | several | - | WP_015281657.1 | -
Isethionate transport via diffusion (extracellular to periplasm) | Isethionic acid [extracellular space] ⇌ Isethionic acid [periplasm] | several | - | WP_015281657.1 | -
Potassium transport via diffusion (extracellular to periplasm) | Potassium [extracellular space] ⇌ Potassium [periplasm] | several | - | WP_015281657.1 | -
L-leucine transport via diffusion (extracellular to periplasm) | L-Leucine [extracellular space] ⇌ L-Leucine [periplasm] | several | - | WP_015281657.1 | -
Methanol transport via diffusion (extracellular to periplasm) | Methanol [extracellular space] ⇌ Methanol [periplasm] | several | - | WP_015281657.1 | -
L-methionine transport via diffusion (extracellular to periplasm) | L-Methionine [extracellular space] ⇌ L-Methionine [periplasm] | several | - | - | -
Magnesium (Mg+2) transport via diffusion (extracellular to periplasm) | Magnesium [extracellular space] ⇌ Magnesium [periplasm] | several | - | WP_015281657.1 | -
Manganese (Mn+2) transport via diffusion (extracellular to periplasm) | Mn2+ [extracellular space] ⇌ Mn2+ [periplasm] | several | - | WP_015281657.1 | -
Molybdate transport via diffusion (extracellular to periplasm) | Molybdate [extracellular space] ⇌ Molybdate [periplasm] | several | - | WP_015281657.1 | -
Methanesulfonate transport via diffusion (extracellular to periplasm) | Methanesulfonate [extracellular space] ⇌ Methanesulfonate [periplasm] | several | - | WP_015281657.1 | -
Sodium transport via diffusion (extracellular to periplasm) | Sodium [extracellular space] ⇌ Sodium [periplasm] | several | - | WP_015281657.1 | -
Ammonia transport via diffusion (extracellular to periplasm) | Ammonium [extracellular space] ⇌ Ammonium [periplasm] | several | - | WP_015281657.1 (can also be spontaneous) | -
Nickel transport via diffusion (extracellular to periplasm) | Nickel [extracellular space] ⇌ Nickel [periplasm] | several | - | WP_015281657.1 | -
Nitrite transport via diffusion (extracellular to periplasm) | Nitrite [extracellular space] ⇌ Nitrite [periplasm] | several | - | WP_015281657.1 | -
Nitrate transport via diffusion (extracellular to periplasm) | Nitrate [extracellular space] ⇌ Nitrate [periplasm] | several | - | WP_015281657.1 | -
Phosphate transport via diffusion (extracellular to periplasm) | Phosphate [extracellular space] ⇌ Phosphate [periplasm] | several | - | WP_015281657.1 | -
Propionate transport via diffusion | Propionate (n-C3:0) [extracellular space] ⇌ Propionate (n-C3:0) [periplasm] | several | - | WP_015281657.1 | -
L-Prolinylglycine transport via diffusion (extracellular to periplasm) | L-Prolinylglycine [extracellular space] ⇌ L-Prolinylglycine [periplasm] | several | - | - | -
Pyruvate transport via diffusion (extracellular to periplasm) | Pyruvate [extracellular space] ⇌ Pyruvate [periplasm] | several | - | WP_015281657.1 | -
Sulfate transport via diffusion (extracellular to periplasm) | Sulfate [extracellular space] ⇌ Sulfate [periplasm] | several | - | WP_015281657.1 | -
Sulfoaceate transport via diffusion (extracellular to periplasm) | Sulfoacetate [extracellular space] ⇌ Sulfoacetate [periplasm] | several | - | WP_015281657.1 | -
D-tartrate transport via diffusion (extracellular to periplasm) | D-tartrate [extracellular space] ⇌ D-tartrate [periplasm] | several | - | - | -
Taurine transport via diffusion (extracellular to periplasm) | Taurine [extracellular space] ⇌ Taurine [periplasm] | several | - | WP_015281657.1 | -
L-valine transport via diffusion (extracellular to periplasm) | L-Valine [extracellular space] ⇌ L-Valine [periplasm] | several | - | WP_015281657.1 | -
Zinc (Zn+2) transport via diffusion (extracellular to periplasm) | Zinc [extracellular space] ⇌ Zinc [periplasm] | several | - | WP_015281657.1 | -

Genes: WP_015281657.1, WP_015279570.1, WP_015281049.1